Pectin degradation in Agrobacterium deltaense NCPPB 1641

Class: Glycan metabolism. Proteins placed by automatic annotation (unreviewed entries).

Sub-pathway: 2-dehydro-3-deoxy-D-gluconate from pectin
Step 4 of 5: 5-dehydro-4-deoxy-D-glucuronate isomerase (EC 5.3.1.17). Genes: kduI (AGR7A_Lc180006, A0A1S7U3L4)
  5-dehydro-4-deoxy-D-glucuronate = 3-deoxy-D-glycero-2,5-hexodiulosonate [RHEA:23896]
